Organism: Puia dinghuensis. Proteins placed by automatic annotation (unreviewed entries).

Sub-pathway: ADP-L-glycero-beta-D-manno-heptose from D-glycero-beta-D-manno-heptose 7-phosphate
Step 4 of 4: ADP-glyceromanno-heptose 6-epimerase (EC 5.1.3.20). Genes: hldD (GCM10011511_57010, A0A8J2UKF4)
  ADP-D-glycero-beta-D-manno-heptose = ADP-L-glycero-beta-D-manno-heptose [RHEA:17577]

Pathway: ADP-L-glycero-beta-D-manno-heptose biosynthesis (nucleotide-sugar biosynthesis) in Puia dinghuensis.
